FMN biosynthesis in Sulfurospirillum halorespirans DSM 13726

Class: Cofactor biosynthesis. Proteins placed by automatic annotation (unreviewed entries).

Sub-pathway: FMN from riboflavin (ATP route)
Step 1 of 1: riboflavin kinase (EC 2.7.1.26); FAD synthase (EC 2.7.7.2). Genes: SHALO_1725 (A0A1D7TKI2)
  riboflavin + ATP = FMN + ADP + H(+) [RHEA:14357]
  FMN + ATP + H(+) = FAD + diphosphate [RHEA:17237]
